UDP-alpha-D-xylose biosynthesis in Hymenobacter psychrotolerans DSM 18569

Class: Nucleotide-sugar biosynthesis. Proteins placed by automatic annotation (unreviewed entries).

Other members. Genes: SAMN02746009_02895 (A0A1M7BGD4)
